One subsystem of EMBL GEMs Marinomonas profundimaris D104, a genome-scale metabolic model of Marinomonas profundimaris D104: 10 reactions and 14 genes.
The model file names no subsystems; reactions are grouped by the subsystem or pathway that their identifiers have in BiGG, VMH, KEGG or MetaCyc, so a group may be only a fragment of its pathway.

- L-Alanine <-> D-Alanine in the cytosol. Alanine racemase (EC 5.1.1.1), encoded by WP_024023476.1.
- D-Alanine + FAD + H2O -> FADH2 + Ammonium + Pyruvate in the cytosol. D-Amino acid dehydrogenase (EC 1.4.99.1), encoded by WP_024023475.1.
- 2-Oxoglutarate + L-Alanine <-> L-Glutamate + Pyruvate in the cytosol. L-alanine transaminase (EC 2.6.1.2), encoded by WP_024022524.1 or WP_031215393.1 or WP_084545988.1.
- 2-Oxoglutarate + L-Aspartate <-> L-Glutamate + Oxaloacetate in the cytosol. Aspartate transaminase (EC 2.6.1.1), encoded by WP_024024262.1 or WP_024024447.1 or WP_024024944.1 or WP_031215393.1.
- L-Alanine + Oxaloacetate <-> L-Aspartate + Pyruvate in the cytosol. E L-alanine-alpha-keto acid aminotransferase (EC 2.6.1.12), encoded by WP_024022904.1.
- L-Aspartate + H2O + O2 -> Hydrogen peroxide + Ammonium + Oxaloacetate in the cytosol. L-aspartate oxidase (EC 1.4.3.2), encoded by WP_024025025.1.
- L-Aspartate -> Fumarate + Ammonium in the cytosol. L-aspartase (EC 4.3.1.1), encoded by WP_024023396.1.
- 4-Phospho-L-aspartate + H+ + NADPH -> L-Aspartate 4-semialdehyde + NADP+ + Phosphate in the cytosol. Aspartate semialdehyde dehydrogenase  irreversible (EC 1.2.1.11), encoded by WP_024025580.1.
- L-Asparagine + H2O -> L-Aspartate + Ammonium in the cytosol. L-asparaginase (EC 3.5.1.38), encoded by WP_024023397.1 or WP_024025717.1.
- L-Asparagine + H2O -> L-Aspartate + Ammonium in the periplasm. L-asparaginase (EC 3.5.1.38), encoded by WP_024025717.1.

Genes: WP_024023476.1, WP_024022524.1, WP_031215393.1, WP_084545988.1, WP_024025580.1, WP_024023397.1, WP_024025717.1, WP_024025025.1, WP_024023396.1, WP_024024262.1, WP_024024447.1, WP_024024944.1, WP_024022904.1, WP_024023475.1

Subsystem: Alanine and Aspartate Metabolism